A KEGG organism pathway
Organism: Rhizobium acidisoli (Prokaryotes > Bacteria > Alphaproteobacteria > Rhizobium)
The steps and any description are KEGG's general ones. This genome's genes are matched to them by orthology.

Reactions:
- 1-Hydroxymethylnaphthalene => 1-Naphthaldehyde. 1-Hydroxymethylnaphthalene + NAD+ <=> 1-Naphthaldehyde + NADH + H+ (R06917, EC 1.1.1.1). Catalysed by alcohol dehydrogenase: CO657_04450, CO657_10795; S-(hydroxymethyl)glutathione dehydrogenase / alcohol dehydrogenase: CO657_09420, CO657_27375.
- (2-Naphthyl)methanol => 2-Naphthaldehyde. (2-Naphthyl)methanol + NAD+ <=> 2-Naphthaldehyde + NADH + H+ (R06927, EC 1.1.1.1). Catalysed by alcohol dehydrogenase: CO657_04450, CO657_10795; S-(hydroxymethyl)glutathione dehydrogenase / alcohol dehydrogenase: CO657_09420, CO657_27375.

The pathway described above: Naphthalene degradation - Rhizobium acidisoli
KEGG pathway rad00626
Class: Metabolism > Xenobiotics biodegradation and metabolism
